MapMan bin: Cell cycle organisation > germline development > gamete fusion
Species: Quercus lobata
Database: MapMan bin assignment (PLAZA 5.0)
Identifier: 13.7.2
Parent bin: Cell cycle organisation > germline development
Child terms with annotated genes: Cell cycle organisation > germline development > gamete fusion > gamete membrane fusogen (HAP2) (1); Cell cycle organisation > germline development > gamete fusion > gamete fusion factor (DMP8-9) (1); Cell cycle organisation > germline development > gamete fusion > gamete adhesion factor (GEX2) (1); Cell cycle organisation > germline development > gamete fusion > gamete interaction factor (EC1) (9)

Cell cycle organisation > germline development > gamete fusion > gamete membrane fusogen (HAP2) (1):
HAP2

Cell cycle organisation > germline development > gamete fusion > gamete fusion factor (DMP8-9) (1):
LOC115981336

Cell cycle organisation > germline development > gamete fusion > gamete adhesion factor (GEX2) (1):
GEX2

Cell cycle organisation > germline development > gamete fusion > gamete interaction factor (EC1) (9):
- LOC115950121 (egg cell-secreted protein 1.4-like)
- LOC115964457 (egg cell-secreted protein 1.4-like)
- LOC115966657 (egg cell-secreted protein 1.4-like)
- QL01p017816
- QL06p031114
- QL06p031121
- QL10p018379
- QL10p018395
- QL10p018398
